One subsystem of EMBL GEMs Propionivibrio dicarboxylicus DSM 5885, a genome-scale metabolic model of Propionivibrio dicarboxylicus DSM 5885: 10 reactions and 13 genes.
The model file names no subsystems; reactions are grouped by the subsystem or pathway that their identifiers have in BiGG, VMH, KEGG or MetaCyc, so a group may be only a fragment of its pathway.

- Acetate + ATP <-> Acetyl phosphate + ADP in the cytosol. Acetate kinase (EC 2.7.2.15), encoded by WP_091932867.1 or WP_091936673.1.
- Acetyl-CoA + Phosphate <-> Acetyl phosphate + Coenzyme A in the cytosol. Phosphotransacetylase (EC 2.3.1.8), encoded by WP_091939274.1.
- Acetate + ATP + Coenzyme A -> Acetyl-CoA + AMP + Diphosphate in the cytosol. Acetyl-CoA synthetase (EC 6.2.1.1), encoded by WP_091939853.1.
- Acetaldehyde + Coenzyme A + Nicotinamide adenine dinucleotide <-> Acetyl-CoA + H+ + Nicotinamide adenine dinucleotide - reduced in the cytosol. Acetaldehyde dehydrogenase (acetylating) (EC 1.2.1.10), encoded by WP_091940601.1.
- Acetol + H+ + Nicotinamide adenine dinucleotide phosphate - reduced -> (S)-Propane-1,2-diol + Nicotinamide adenine dinucleotide phosphate in the cytosol. Aldose reductase (acetol), encoded by WP_091931716.1.
- Reduced glutathione + D-Lactaldehyde + Nicotinamide adenine dinucleotide <-> H+ + (R)-S-Lactoylglutathione + Nicotinamide adenine dinucleotide - reduced in the cytosol. D-Lactaldehyde NAD+ oxidoreductase (glutathione-formylating), no gene assigned.
- H+ + Oxaloacetate -> CO2 + Pyruvate in the cytosol. Oxaloacetate decarboxylase (EC 4.1.1.3), encoded by WP_091938901.1 or (WP_091931664.1 and WP_091938550.1).
- Coenzyme A + Pyruvate -> Acetyl-CoA + Formate in the cytosol. Pyruvate formate lyase (EC 2.3.1.54), encoded by WP_091938176.1 or (WP_091938176.1 and WP_091938178.1).
- Acetaldehyde + H+ + Nicotinamide adenine dinucleotide - reduced -> Ethanol + Nicotinamide adenine dinucleotide in the cytosol. Alcohol dehydrogenase  reverse rxn  acetaldehyde   ethanol (EC 1.1.1.71), encoded by WP_091940077.1.
- Ethanol + Nicotinamide adenine dinucleotide <-> Acetaldehyde + H+ + Nicotinamide adenine dinucleotide - reduced in the cytosol. Alcohol dehydrogenase (ethanol) (EC 1.1.1.71), encoded by WP_091931716.1 or WP_091940077.1 or WP_091940080.1.

Subsystem: Pyruvate metabolism